One subsystem of EMBL GEMs Streptococcus iniae YSFST01 82, a genome-scale metabolic model of Streptococcus iniae YSFST01 82: 10 reactions and 8 genes.
The model file names no subsystems; reactions are grouped by the subsystem or pathway that their identifiers have in BiGG, VMH, KEGG or MetaCyc, so a group may be only a fragment of its pathway.

1. Glutamate 5-kinase, EC 2.7.2.11
   ATP + L-Glutamate -> ADP + L-Glutamate 5-phosphate  (cytosol)
   Genes: proB

2. Glutamate-5-semialdehyde dehydrogenase, EC 1.2.1.41
   L-Glutamate 5-phosphate + H+ + NADPH -> L-Glutamate 5-semialdehyde + NADP+ + Phosphate  (cytosol)
   Genes: SI82_RS08005

3. L-glutamate 5-semialdehyde dehydratase (spontaneous)
   L-Glutamate 5-semialdehyde -> 1-Pyrroline-5-carboxylate + H+ + H2O  (cytosol)
   Genes: none (spontaneous)

4. Pyrroline-5-carboxylate reductase, EC 1.5.1.2
   1-Pyrroline-5-carboxylate + 2 H+ + NADPH -> NADP+ + L-Proline  (cytosol)
   Genes: proC

5. Glutamate 5 semialdehyde dehydrogenase, EC 1.2.1.41
   L-Glutamate 5-phosphate + H+ + NADH -> L-Glutamate 5-semialdehyde + NAD+ + Phosphate  (cytosol)
   Genes: SI82_RS08005

6. Ornithine carbamoyltransferase, EC 2.1.3.3
   Carbamoyl phosphate + Ornithine <-> L-Citrulline + H+ + Phosphate  (cytosol)
   Genes: argF or argF

7. Argininosuccinate synthase, EC 6.3.4.5
   L-Aspartate + ATP + L-Citrulline -> AMP + N(omega)-(L-Arginino)succinate + H+ + Diphosphate  (cytosol)
   Genes: SI82_RS09220

8. Argininosuccinate lyase, EC 4.3.2.1
   N(omega)-(L-Arginino)succinate <-> L-Arginine + Fumarate  (cytosol)
   Genes: argH

9. Succinate-semialdehyde dehydrogenase (NAD), EC 1.2.1.24
   H2O + NAD+ + Succinic semialdehyde -> 2 H+ + NADH + Succinate  (cytosol)
   Genes: SI82_RS04175 or SI82_RS03365

10. Succinate-semialdehyde dehydrogenase (NADP), EC 1.2.1.79
   H2O + NADP+ + Succinic semialdehyde -> 2 H+ + NADPH + Succinate  (cytosol)
   Genes: SI82_RS04175 or SI82_RS03365

Genes: argH, SI82_RS09220, SI82_RS08005, proB, argF, proC, SI82_RS04175, SI82_RS03365

Subsystem: Arginine and proline metabolism